Teichoic acid biosynthesis in Clostridium perfringens ATCC 13124

Class: Cell wall biogenesis. Proteins placed by automatic annotation (unreviewed entries).

Member: N-acetylglucosaminyldiphosphoundecaprenol N-acetyl-beta-D-mannosaminyltransferase (EC 2.4.1.187). Genes: CPF_2125 (A0A0H2YV06)
  UDP-N-acetyl-alpha-D-mannosamine + N-acetyl-alpha-D-glucosaminyl-di-trans,octa-cis-undecaprenyl diphosphate = N-acetyl-beta-D-mannosaminyl-(1->4)-N-acetyl-alpha-D-glucosaminyl di-trans,octa-cis-undecaprenyl diphosphate + UDP + H(+) [RHEA:16053]
